Molybdopterin biosynthesis in Streptomyces tsukubensis

Class: Cofactor biosynthesis. Proteins placed by automatic annotation (unreviewed entries).

Member: molybdopterin molybdotransferase (EC 2.10.1.1). Genes: B1H18_21960 (A0A1V4A5Q1)
  adenylyl-molybdopterin + molybdate = Mo-molybdopterin + AMP + H(+) [RHEA:35047]
Member: GTP 3',8-cyclase (EC 4.1.99.22). Genes: moaA (B1H18_26290, A0A1V4A2N9)
  GTP + AH2 + S-adenosyl-L-methionine = (8S)-3',8-cyclo-7,8-dihydroguanosine 5'-triphosphate + 5'-deoxyadenosine + L-methionine + A + H(+) [RHEA:49576]
Member: cyclic pyranopterin monophosphate synthase (EC 4.6.1.17). Genes: moaC (B1H18_21955, A0A1V4A5C3)
  (8S)-3',8-cyclo-7,8-dihydroguanosine 5'-triphosphate = cyclic pyranopterin phosphate + diphosphate [RHEA:49580]
